S-adenosyl-L-methionine biosynthesis in Paraconexibacter algicola

Class: Amino-acid biosynthesis. Proteins placed by automatic annotation (unreviewed entries).

Sub-pathway: S-adenosyl-L-methionine from L-methionine
Step 1 of 1: methionine adenosyltransferase (EC 2.5.1.6). Genes: metK (C7Y72_17440, A0A2T4UD67)
  L-methionine + ATP + H2O = S-adenosyl-L-methionine + phosphate + diphosphate [RHEA:21080]
